Multi-process regulation > phosphatidylinositol and inositol phosphate system > degradation > SAC phosphoinositide phosphatase activities > SAC-group-III phosphoinositide phosphatase
Musa acuminata, MapMan bin assignment (PLAZA 5.0)

Identifier: 27.5.2.7.3
Parent bin: Multi-process regulation > phosphatidylinositol and inositol phosphate system > degradation > SAC phosphoinositide phosphatase activities

Genes assigned to this bin (1):
- Ma08_g32140
